A KEGG organism pathway
Organism: Cedecea lapagei (Prokaryotes > Bacteria > Enterobacteria > Cedecea)
Projected from a reference pathway through KEGG orthologs, so not all of it need apply to this organism.

[Reactions]
L-Arginine <=> D-Arginine (R00567, EC 5.1.1.10). Catalysed by amino-acid racemase: ygeA (NCTC11466_00668).
L-Alanine <=> D-Alanine (R00401, EC 5.1.1.1). Catalysed by alanine racemase: dadX (NCTC11466_02044), alr (NCTC11466_04289).
D-Alanine => D-Alanyl-D-alanine. ATP + 2 D-Alanine <=> ADP + Orthophosphate + D-Alanyl-D-alanine (R01150, EC 6.3.2.4). Catalysed by D-alanine-D-alanine ligase: ddlA (NCTC11466_03576), ddlB (NCTC11466_03830).
D-Alanine => O-D-Alanyl-poly(ribitol phosphate). ATP + D-Alanine + Poly(ribitol phosphate) <=> AMP + Diphosphate + O-D-Alanyl-poly(ribitol phosphate) (R02718, EC 6.1.1.13). Catalysed by D-alanine--poly(phosphoribitol) ligase subunit 1: dltA (NCTC11466_03651); D-alanine--poly(phosphoribitol) ligase subunit 2: NCTC11466_03652.
L-Glutamine <=> D-Glutamine (R00579, EC 5.1.1.10). Catalysed by amino-acid racemase: ygeA.
D-Glutamine => D-Glutamate. D-Glutamine + H2O <=> D-Glutamate + Ammonia (R01579, EC 3.5.1.2). Catalysed by glutaminase: glsA (NCTC11466_02306).
D-Glutamate => UDP-N-acetylmuramoyl-L-alanyl-D-glutamate. ATP + UDP-N-acetylmuramoyl-L-alanine + D-Glutamate <=> ADP + Orthophosphate + UDP-N-acetylmuramoyl-L-alanyl-D-glutamate (R02783, EC 6.3.2.9). Catalysed by UDP-N-acetylmuramoylalanine--D-glutamate ligase: murD (NCTC11466_03835).
N-Acetyl-D-glutamate <=> N-Acetyl-L-glutamate (R13097, EC 5.1.1.25). Catalysed by L-Ala-D/L-Glu epimerase / N-acetyl-D-glutamate racemase: ycjG (NCTC11466_01866).
L-Glutamate <=> D-Glutamate (R00260, EC 5.1.1.3). Catalysed by glutamate racemase: murI (NCTC11466_04468).
L-Serine <=> D-Serine (R00589, EC 5.1.1.10). Catalysed by amino-acid racemase: ygeA.
L-Ornithine <=> D-Ornithine (R00672, EC 5.1.1.10). Catalysed by amino-acid racemase: ygeA.
D-Phenylalanine => Phenylpyruvate. D-Phenylalanine + H2O + Quinone <=> Phenylpyruvate + Ammonia + Hydroquinone (R01374, EC 1.4.5.1). Catalysed by D-amino-acid dehydrogenase: soxB (NCTC11466_02045).
L-Cysteine <=> D-Cysteine (R00903, EC 5.1.1.10). Catalysed by amino-acid racemase: ygeA.
D-Cysteine => Pyruvate. D-Cysteine + H2O <=> Hydrogen sulfide + Ammonia + Pyruvate (R01874, EC 4.4.1.15). Catalysed by D-cysteine desulfhydrase: dcyD_1 (NCTC11466_01687), dcyD_2 (NCTC11466_02210).
LL-2,6-Diaminoheptanedioate <=> meso-2,6-Diaminoheptanedioate (R02735, EC 5.1.1.7). Catalysed by diaminopimelate epimerase: dapF (NCTC11466_04416).
meso-2,6-Diaminoheptanedioate => L-Lysine. meso-2,6-Diaminoheptanedioate <=> L-Lysine + CO2 (R00451, EC 4.1.1.20). Catalysed by diaminopimelate decarboxylase: lysA (NCTC11466_00671).
L-Lysine <=> D-Lysine (R00460, EC 5.1.1.10). Catalysed by amino-acid racemase: ygeA.

This pathway is D-Amino acid metabolism - Cedecea lapagei.
KEGG pathway clap00470
Class: Metabolism > Metabolism of other amino acids
